# Coenzyme metabolism > iron-sulfur cluster assembly machinery > cytosolic CIA system > transfer phase

Organism: Malus domestica
Source: MapMan bin assignment (PLAZA 5.0)

Coenzyme metabolism > iron-sulfur cluster assembly machinery > cytosolic CIA system > transfer phase > assembly factor (CIA1) (2):
MD14G1022600, MD12G1035900

Coenzyme metabolism > iron-sulfur cluster assembly machinery > cytosolic CIA system > transfer phase > carrier protein (CIA2/AE7) (4):
- MD02G1148000
- MD03G1162900
- MD11G1178900
- MD13G1284400

Coenzyme metabolism > iron-sulfur cluster assembly machinery > cytosolic CIA system > transfer phase > assembly factor (MMS19) (1):
- MD09G1202800

Coenzyme metabolism > iron-sulfur cluster assembly machinery > cytosolic CIA system > transfer phase > assembly factor (NAR1) (2):
- MD00G1058500
- MD10G1336400

Identifier: 7.11.3.2
Parent bin: Coenzyme metabolism > iron-sulfur cluster assembly machinery > cytosolic CIA system
Child terms with annotated genes: Coenzyme metabolism > iron-sulfur cluster assembly machinery > cytosolic CIA system > transfer phase > assembly factor (CIA1) (2); Coenzyme metabolism > iron-sulfur cluster assembly machinery > cytosolic CIA system > transfer phase > carrier protein (CIA2/AE7) (4); Coenzyme metabolism > iron-sulfur cluster assembly machinery > cytosolic CIA system > transfer phase > assembly factor (MMS19) (1); Coenzyme metabolism > iron-sulfur cluster assembly machinery > cytosolic CIA system > transfer phase > assembly factor (NAR1) (2)
